Organism: Qiania dongpingensis. Proteins placed by automatic annotation (unreviewed entries).

Sub-pathway: IMP from hypoxanthine
Step 1 of 1: hypoxanthine phosphoribosyltransferase (EC 2.4.2.8). Genes: hpt (H9Q78_07370, A0A7G9G0I4)
  GMP + diphosphate = guanine + 5-phospho-alpha-D-ribose 1-diphosphate [RHEA:25424]
  IMP + diphosphate = hypoxanthine + 5-phospho-alpha-D-ribose 1-diphosphate [RHEA:17973]

Pathway: IMP biosynthesis via salvage pathway (purine metabolism) in Qiania dongpingensis.
